Organism: Algoriphagus iocasae. Proteins placed by automatic annotation (unreviewed entries).

Sub-pathway: D-glyceraldehyde 3-phosphate and beta-D-fructose 6-phosphate from D-ribose 5-phosphate and D-xylulose 5-phosphate (non-oxidative stage)
Step 2 of 3: transaldolase (EC 2.2.1.2). Genes: tal (FHS59_004399, A0A841MMP0)
  D-sedoheptulose 7-phosphate + D-glyceraldehyde 3-phosphate = D-erythrose 4-phosphate + beta-D-fructose 6-phosphate [RHEA:17053]

Sub-pathway: D-ribulose 5-phosphate from D-glucose 6-phosphate (oxidative stage)
Step 1 of 3: glucose-6-phosphate dehydrogenase (NADP(+)) (EC 1.1.1.49); glucose-6-phosphate dehydrogenase [NAD(P)(+)] (EC 1.1.1.363). Genes: zwf (FHS59_002476, A0A841MW68)
  D-glucose 6-phosphate + NADP(+) = 6-phospho-D-glucono-1,5-lactone + NADPH + H(+) [RHEA:15841]
Step 2 of 3: 6-phosphogluconolactonase (EC 3.1.1.31). Genes: pgl (FHS59_002477, A0A841MMY8)
  6-phospho-D-glucono-1,5-lactone + H2O = 6-phospho-D-gluconate + H(+) [RHEA:12556]
Step 3 of 3: phosphogluconate dehydrogenase (NADP(+)-dependent, decarboxylating) (EC 1.1.1.44). Genes: FHS59_002475 (A0A841MMV5)
  6-phospho-D-gluconate + NADP(+) = D-ribulose 5-phosphate + CO2 + NADPH [RHEA:10116]

Pathway: pentose phosphate pathway (carbohydrate degradation) in Algoriphagus iocasae.
